One subsystem of 16bestgem Ascophyllum nodosum MALE, a genome-scale metabolic model of Ascophyllum nodosum: 7 reactions and 3 genes.

1. L-Tyrosine,L-dopa:oxygen oxidoreductase
   L-tyrosine + dioxygen -> dopaquinone + H2O  (cytosol)
   Genes: (A_nodosum_M_contig888_6_1) or (A_nodosum_M_contig1246_12_4 and A_nodosum_M_contig1518_22_1)

2. R08848
   dopaquinone + L-cysteine -> 5-S-cysteinyldopa  (cytosol)

3. RXN-18895
   5-S-cysteinyldopa + dopaquinone -> 5-S-cysteinyldopaquinone + L-dopa  (cytosol)

4. RXN-18896
   5-S-cysteinyldopaquinone -> 7-[(2S)-2-amino-2-carboxylatoethyl]-5-hydroxy-2H-1,4-benzothiazine-3-carboxylate + H2O + H+  (cytosol)

5. RXN-18894
   2-S-cysteinyldopa + dopaquinone -> 2-S-cysteinyldopaquinone + L-dopa  (cytosol)

6. RXN-18897
   2-S-cysteinyldopaquinone -> 8-[(2S)-2-amino-2-carboxylatoethyl]-5-hydroxy-2H-1,4-benzothiazine-3-carboxylate + H2O + H+  (cytosol)

7. RXN-18899
   dopaquinone + L-cysteine -> 2-S-cysteinyldopa  (cytosol)

Subsystem: pheomelanin biosynthesis